Cell wall organisation > hemicellulose > xylan > biosynthesis > xylan alpha-1,3-arabinosyltransferase
Sorghum bicolor, MapMan bin assignment (PLAZA 5.0)

Identifier: 21.2.2.1.4
Parent bin: Cell wall organisation > hemicellulose > xylan > biosynthesis

Genes assigned to this bin (2):
- LOC8073034 (uncharacterized LOC8073034)
- LOC8077779 (uncharacterized LOC8077779)
